One subsystem of EMBL GEMs Pseudohongiella spirulinae KCTC 32221, a genome-scale metabolic model of Pseudohongiella spirulinae KCTC 32221: 6 reactions and 6 genes.
The model file names no subsystems; reactions are grouped by the subsystem or pathway that their identifiers have in BiGG, VMH, KEGG or MetaCyc, so a group may be only a fragment of its pathway.

- ATP + L-Glutamate + Ammonium -> ADP + L-Glutamine + H+ + Phosphate in the cytosol. Glutamine synthetase (EC 6.3.1.2), encoded by WP_058020672.1.
- L-Glutamine + H2O -> L-Glutamate + Ammonium in the cytosol. Glutaminase (EC 6.3.5.5), encoded by WP_058021686.1.
- L-Glutamate + H+ -> 4-Aminobutanoate + CO2 in the cytosol. Glutamate Decarboxylase (EC 4.1.1.15), encoded by WP_058021082.1.
- L-Glutamate + H2O + NAD+ -> 2-Oxoglutarate + H+ + NADH + Ammonium in the cytosol. Glutamate dehydrogenase  NAD (EC 1.4.1.4), encoded by WP_058023353.1.
- L-Glutamate + H2O + NADP+ <-> 2-Oxoglutarate + H+ + NADPH + Ammonium in the cytosol. Glutamate dehydrogenase (NADP) (EC 1.4.1.4), encoded by WP_058022141.1 or WP_058023353.1.
- 2-Oxoglutarate + L-Glutamine + H+ + NADH -> 2 L-Glutamate + NAD+ in the cytosol. Glutamate synthase  NADH2 (EC 1.4.1.14), encoded by WP_058020382.1.

Genes: WP_058020672.1, WP_058021082.1, WP_058023353.1, WP_058022141.1, WP_058021686.1, WP_058020382.1

Subsystem: Glutamate metabolism